# Cell cycle organisation > mitosis and meiosis > sister chromatid separation > spindle assembly checkpoint machinery > checkpoint protein (BUB3)

Organism: Physcomitrium patens
Source: MapMan bin assignment (PLAZA 5.0)

Genes assigned to this bin (4):
LOC112288646, LOC112289830, LOC112295459, LOC112285005

Identifier: 13.3.4.5.2
Parent bin: Cell cycle organisation > mitosis and meiosis > sister chromatid separation > spindle assembly checkpoint machinery
